Rps3
Organism: Mus musculus (translated from human by orthology)
Identifier: P62908
Protein name: Small ribosomal subunit protein uS3

Regulation collected from pathway and interaction resources:
- Ikbkb activates Rps3 [InnateDB, IntAct, PhosphoSite, REACH, SIGNOR, Sparser, iPTMnet; PMID 21399639, 21738525, 23873783, 24613200, 25756944, 26526615, 30405005, 30428538]
- Cdk1 (Cyclin-dependent kinase 1) activates Rps3 [HINT, HPRD, PhosphoSite, REACH, RLIMS-P, SIGNOR, iPTMnet, phosphoELM; PMID 21871177, 28521470, 19059439, 19081932, 19458393]
- Prkcd (Protein kinase C delta type) activates Rps3 [HPRD, PhosphoSite, REACH, SIGNOR, iPTMnet, phosphoELM; PMID 15950189, 19059439, 20041225, 21738525]
- Mapk3 (Mitogen-activated protein kinase 3) activates Rps3 [PhosphoNetworks, PhosphoSite, REACH, SIGNOR, iPTMnet, phosphoELM; PMID 15950189, 20041225, 21738525]
- Cdk2 (Cyclin-dependent kinase 2) acts on Rps3 [HPRD, NetworKIN, PhosphoSite, RLIMS-P, iPTMnet, phosphoELM; PMID 17570479, 28521470]
- Map3k14 (Mitogen-activated protein kinase kinase kinase 14) acts on Rps3 [PhosphoPoint, SPIKE; PMID 14743216, 17145710]
- Map3k7 (Mitogen-activated protein kinase kinase kinase 7) acts on Rps3 [PhosphoPoint, SPIKE; PMID 14743216, 17145710]
- Akt1 (RAC-alpha serine/threonine-protein kinase) activates Rps3 [PhosphoSite, SIGNOR, iPTMnet; PMID 20605787]
- Mapk1 (Mitogen-activated protein kinase 1) activates Rps3 [PhosphoNetworks, PhosphoSite, SIGNOR, iPTMnet, phosphoELM; PMID 15950189]
- Ppp2ca (Serine/threonine-protein phosphatase 2A catalytic subunit alpha isoform) inhibits Rps3 [SIGNOR; PMID 15950189]
- Signalling regulators without a cited paper, each activates Rps3: Abi1, Arf1, Arhgap10, Cttn, Eif1, Eif1a, Eif1ax, Eif2s2, Eif5, Eif5b, Eif6, Rps6kb1, Wasf1, Wasf2, Wasl [Wang]
- Phosphorylation at Ser6 by Prkcd [PhosphoSite, SIGNOR; PMID 15950189, 19059439]; Ppp2ca [SIGNOR; PMID 15950189]
- Phosphorylation at Thr42 by Mapk3 [KEA, PhosphoNetworks, PhosphoSite, REACH, SIGNOR, phosphoELM; PMID 15950189, 20041225, 21738525]; Mapk1 [KEA, PhosphoNetworks, PhosphoSite, SIGNOR, phosphoELM; PMID 15950189]
- Phosphorylation at Thr70 by Akt1 [PhosphoSite, SIGNOR; PMID 20605787]
- Phosphorylation at Ser209 by Ikbkb [PhosphoSite, REACH, SIGNOR, Sparser; PMID 21399639, 21738525, 23873783, 24613200, 25756944, 26526615, 30405005, 30428538]
- Phosphorylation at Thr221 by Prkcd [PhosphoSite, REACH, SIGNOR; PMID 19059439, 20041225, 21738525]; Cdk1 [PhosphoSite, REACH, RLIMS-P, SIGNOR; PMID 21871177]; Mapk1 [PhosphoNetworks, PhosphoSite]
- Binding partners, no direction known: Ltv1 [HINT, HuRI, IntAct; PMID 33961781, 32296183]; Mdm2 [IntAct, Lit-BM-17; PMID 19656744]; Ndrg1 [HPRD, SPIKE; PMID 17220478, 17145710]; Nedd8 [IntAct, SPIKE; PMID 18274552]; Nfkb1 [HPRD, InnateDB, IntAct; PMID 18045535]; Nfkbia [HINT, InnateDB, IntAct; PMID 18045535, 21399639, 24457201]; Rela [HINT, HPRD, InnateDB, IntAct, SPIKE; PMID 18045535, 24457201, 26526615, 14743216, 17145710]; Rpl9 [HPRD, SPIKE; PMID 16169070]; Rpl9-ps6 [HPRD, SPIKE; PMID 16169070]; Rps10 [HINT, IntAct, Wang; PMID 23636399, 25901680, 25957688, 26155016, 27665925, 28723557, 28732596, 29143818, 29401259, 29875412, 31080011, 31160784, 32268098, 32680882, 32687489, 32744497, 32883864, 32908316, 32995777, 33009412, 33208940, 33289941, 33908345, 33961781, 35489072, 35732735, 36259929, 36302773, 36951107, 37020024, 37733586, 37802027, 37992713, 38227611, 38287194, 38641729, 30021884]; Rps16 [HINT, Wang; PMID 33961781, 35271311]; Rps17 [HINT, Wang; PMID 23636399, 25901680, 25957688, 26155016, 27665925, 28723557, 28732596, 29143818, 29401259, 29875412, 31080011, 31160784, 32268098, 32680882, 32687489, 32744497, 32883864, 32908316, 32995777, 33009412, 33208940, 33289941, 33908345, 33961781, 35489072, 35732735, 36259929, 36302773, 36951107, 37020024, 37733586, 37802027, 37992713, 38227611, 38287194, 38641729]; Rps2 [HINT, Wang; PMID 23636399, 25901680, 25957688, 26155016, 27665925, 28723557, 28732596, 29143818, 29875412, 31080011, 31160784, 32268098, 32680882, 32687489, 32744497, 32883864, 32908316, 32995777, 33009412, 33208940, 33289941, 33908345, 33961781, 35489072, 35732735, 36259929, 36302773, 36951107, 37020024, 37733586, 37802027, 37992713, 38227611, 38287194, 38641729]; Rps20 [HINT, Wang; PMID 23636399, 25901680, 25957688, 26155016, 27665925, 28723557, 28732596, 29143818, 29401259, 29875412, 31080011, 31160784, 32268098, 32680882, 32687489, 32744497, 32883864, 32908316, 32995777, 33009412, 33208940, 33289941, 33908345, 35489072, 35732735, 36259929, 36951107, 37020024, 37733586, 37802027, 37992713, 38227611, 38287194, 38641729]; Rps29 [HINT, Wang; PMID 23636399, 25901680, 25957688, 26155016, 27665925, 28723557, 28732596, 29143818, 29401259, 29875412, 31080011, 31160784, 32268098, 32680882, 32687489, 32744497, 32883864, 32908316, 32995777, 33009412, 33208940, 33289941, 33908345, 35489072, 35732735, 36259929, 36951107, 37020024, 37733586, 37802027, 37992713, 38227611, 38287194, 38641729]; Sumo1 [BioGRID, HINT, Lit-BM-17; PMID 21968017, 19596686]